# Protein biosynthesis > ribosome biogenesis > large ribosomal subunit (LSU) > LSU processome > 60S ribosomal subunit cytoplasmic maturation > ribosome assembly factor (eIF6)

Organism: Solanum lycopersicum
Source: MapMan bin assignment (MapMan store resource 539)

Genes assigned to this bin (3):
- LOC101268743 (eukaryotic translation initiation factor 6-2-like)
- EIF6
- LOC101255078 (eukaryotic translation initiation factor 6-2)

Identifier: 17.1.2.2.3.8
Parent bin: Protein biosynthesis > ribosome biogenesis > large ribosomal subunit (LSU) > LSU processome > 60S ribosomal subunit cytoplasmic maturation
